Fatty acid oxidation in Eggerthella lenta DSM 15644
Subsystem of AGORA2 Eggerthella lenta DSM 15644, a genome-scale metabolic model of Eggerthella lenta DSM 15644, version 2.01. It holds 5 reactions and 12 genes.

1. O-Acylcarnitine acylhydrolase
   Water + O-Acylcarnitine <=> R total + L-Carnitine + proton  (cytosol)
   Genes: Eggerthella_lenta_DSM15644.CDS.1289 or Eggerthella_lenta_DSM15644.CDS.1289_CDS

2. crotonobetainyl-CoA: carnitine CoA transferase, EC 2.8.3.21
   L-Carnitine + crotonobetainyl-CoA <=> L-Carnitinyl-CoA + crotonobetaine  (cytosol)
   Genes: Eggerthella_lenta_DSM15644.CDS.2460_CDS or Eggerthella_lenta_DSM15644.CDS.2460
   MetaNetX MNXR94174

3. Acetyl Coenzyme A Acp Transacylase, EC 2.3.1.38
   acyl carrier protein + Acetyl-CoA <=> Acetyl-ACP + Coenzyme A  (cytosol)
   Genes: (Eggerthella_lenta_DSM15644.CDS.2240 or Eggerthella_lenta_DSM15644.CDS.2240_CDS) and (Eggerthella_lenta_DSM15644.CDS.471 or Eggerthella_lenta_DSM15644.CDS.471_CDS)
   MetaNetX MNXR35617

4. Malonyl Coenzyme A-Acp Transacylase, EC 2.3.1.85
   acyl carrier protein + Malonyl-CoA <=> Coenzyme A + Malonyl-[acyl-carrier protein]  (cytosol)
   Genes: Eggerthella_lenta_DSM15644.CDS.473_CDS or Eggerthella_lenta_DSM15644.CDS.473
   MetaNetX MNXR35619

5. Palmitoyl-CoA:retinol O-acyltransferase
   O2 + Palmitoyl-CoA (n-C16:0CoA) + All-trans-Retinol => Retinyl Palmitate + Coenzyme A + Water  (cytosol)
   Genes: Eggerthella_lenta_DSM15644.CDS.1484_CDS or Eggerthella_lenta_DSM15644.CDS.1484

Genes: Eggerthella_lenta_DSM15644.CDS.1289, Eggerthella_lenta_DSM15644.CDS.1289_CDS, Eggerthella_lenta_DSM15644.CDS.2240, Eggerthella_lenta_DSM15644.CDS.2240_CDS, Eggerthella_lenta_DSM15644.CDS.471, Eggerthella_lenta_DSM15644.CDS.471_CDS, Eggerthella_lenta_DSM15644.CDS.2460_CDS, Eggerthella_lenta_DSM15644.CDS.2460, Eggerthella_lenta_DSM15644.CDS.473_CDS, Eggerthella_lenta_DSM15644.CDS.473, Eggerthella_lenta_DSM15644.CDS.1484_CDS, Eggerthella_lenta_DSM15644.CDS.1484